DTTP biosynthesis in Pseudomonas cavernicola

Class: Pyrimidine metabolism. Proteins placed by automatic annotation (unreviewed entries).

Member: thymidylate synthase (EC 2.1.1.45). Genes: thyA (D3879_04285, A0A418XJ54)
  dUMP + (6R)-5,10-methylene-5,6,7,8-tetrahydrofolate = 7,8-dihydrofolate + dTMP [RHEA:12104]
